Organism: Homo sapiens
Evidence: text mining, prediction, high-throughput screens or automatic expansion of pathway diagrams; not curated as such by hand

Text-mined or predicted regulation:
- Transcription factors without a cited paper, each regulates transcription of [this gene product]: CEBPA, CTCF, EGR1 [PAZAR, DoRothEA confidence D]

Intercellular roles and location: intracellular, transmembrane, transmembrane predicted

Target: C20orf173
Identifier: Q96LM9
Protein name: Uncharacterized protein C20orf173